KBase model GCF_000147335.1: Streptomycin biosynthesis
Organism: Gloeothece verrucosa PCC 7822
6 reactions and 10 genes.
The model file names no subsystems; reactions are grouped by the subsystem or pathway that their identifiers have in BiGG, VMH, KEGG or MetaCyc, so a group may be only a fragment of its pathway.

reaction | equation | compartment | EC | gene rule | PMID
rxn01675_c0: dTTP:alpha-D-glucose-1-phosphate thymidylyltransferase | Glucose-1-phosphate + TTP <-> PPi + dTDPglucose | cytosol | 2.7.7.24 | CYAN7822_RS20380 | -
rxn01997_c0: dTDPglucose 4,6-hydro-lyase | dTDPglucose -> H2O + dTDP-4-oxo-6-deoxy-D-glucose | cytosol | 4.2.1.46 | CYAN7822_RS20385 and CYAN7822_RS15810 | -
rxn02000_c0: dTDP-4-dehydro-6-deoxy-D-glucose 3,5-epimerase | dTDP-4-oxo-6-deoxy-D-glucose <-> dTDP-4-oxo-L-rhamnose | cytosol | 5.1.3.13 | CYAN7822_RS20370 | -
rxn02003_c0: dTDP-6-deoxy-L-mannose:NADP+ 4-oxidoreductase | NADP + dTDP-rhamnose <-> NADPH + H+ + dTDP-4-oxo-L-rhamnose | cytosol | 1.1.1.133 | CYAN7822_RS20375 and CYAN7822_RS28760 and CYAN7822_RS18370 | -
rxn00883_c0: 1D-myo-Inositol 3-phosphate phosphohydrolase | H2O + Inositol 3-phosphate -> Phosphate + L-Inositol | cytosol | 3.1.3.25 | CYAN7822_RS05130 | -
rxn00216_c0: ATP:D-glucose 6-phosphotransferase | ATP + D-Glucose <-> ADP + H+ + D-glucose-6-phosphate | cytosol | 2.7.1.1, 2.7.1.2 | CYAN7822_RS27375 and CYAN7822_RS07320 | -